# Carotenoid biosynthesis - Paraburkholderia caribensis
KEGG pathway bcai00906
Organism: Paraburkholderia caribensis (Prokaryotes > Bacteria > Betaproteobacteria > Paraburkholderia)
Genes are placed on KEGG's reference pathway by orthology. The organism may not use every step.
Class: Metabolism > Metabolism of terpenoids and polyketides

Reactions:
* Geranylgeranyl diphosphate => Prephytoene diphosphate. 2 Geranylgeranyl diphosphate <=> Diphosphate + Prephytoene diphosphate (R02065, EC 2.5.1.32). Catalysed by 15-cis-phytoene synthase: K788_0004420.
* Prephytoene diphosphate => 15-cis-Phytoene. Prephytoene diphosphate <=> Diphosphate + 15-cis-Phytoene (R04218, EC 2.5.1.32). Catalysed by 15-cis-phytoene synthase: K788_0004420.
* Prephytoene diphosphate => 15-cis-Phytoene. Prephytoene diphosphate <=> all-trans-Phytoene + Diphosphate (R07270, EC 2.5.1.32). Catalysed by 15-cis-phytoene synthase: K788_0004420.
